(R)-mevalonate biosynthesis in Batrachochytrium dendrobatidis JAM81

Class: Metabolic intermediate biosynthesis. Proteins placed by automatic annotation (unreviewed entries).

Sub-pathway: (R)-mevalonate from acetyl-CoA
Step 3 of 3: hydroxymethylglutaryl-CoA reductase (NADPH) (EC 1.1.1.34). Genes: BATDEDRAFT_17340 (F4P7Y4)
  (R)-mevalonate + 2 NADP(+) + CoA = (3S)-3-hydroxy-3-methylglutaryl-CoA + 2 NADPH + 2 H(+) [RHEA:15989]
